Pathway: FoxO signaling pathway - Cyclopterus lumpus (lumpfish)
KEGG pathway clum04068
Organism: Cyclopterus lumpus (lumpfish) (Eukaryotes > Animals > Fishes > other Teleostei)
Projected from a reference pathway through KEGG orthologs, so not all of it need apply to this organism.
Class: Environmental Information Processing > Signal transduction

The forkhead box O (FOXO) family of transcription factors regulates the expression of genes in cellular physiological events including apoptosis, cell-cycle control, glucose metabolism, oxidative stress resistance, and longevity. A central regulatory mechanism of FOXO proteins is phosphorylation by the serine-threonine kinase Akt/protein kinase B (Akt/PKB), downstream of phosphatidylinositol 3-kinase (PI3K), in response to insulin or several growth factors. Phosphorylation at three conserved residues results in the export of FOXO proteins from the nucleus to the cytoplasm, thereby decreasing expression of FOXO target genes. In contrast, the stress-activated c-Jun N-terminal kinase (JNK) and the energy sensing AMP-activated protein kinase (AMPK), upon oxidative and nutrient stress stimuli phosphorylate and activate FoxOs. Aside from PKB, JNK and AMPK, FOXOs are regulated by multiple players through several post-translational modifications, including phosphorylation, but also acetylation, methylation and ubiquitylation.

## Interactions and regulation (reference wiring, genes placed by orthology)
tgfb1a group (tgfb1a, tgfb2, tgfb5, tgfb3, 117727370 [TGFB3]) activates tgfbr1b group (tgfbr1b, tgfbr2b, tgfbr2l, 117738694 [TGFBR2]).
tgfbr1b group activates smad3b/117728634 [SMAD3].
ADP activates stk11.
stk11 activates prkaa2 group (prkaa2, prkaa1, prkab1b, prkab1a, prkag1, prkag3a, prkag3b, 117746256 [PRKAB], 117746088 [PRKAG], 117749405 [PRKAG]) and foxo1a group (foxo1a, foxo3b, foxo6b, foxo3a, foxo4, 117742401 [FOXO1], 117745633 [FOXO6]) by phosphorylation.
prkaa2 group activates foxo1a group by phosphorylation.
AMP activates stk11.
smad4a/117736424 [SMAD4]/si:dkey-222b8.1 activates smad3b/117728634 [SMAD3].
mapk9 group (mapk9, mapk10, mapk8a, mapk8b) activates foxo1a group by phosphorylation.
117730302 [STK4] activates foxo1a group by phosphorylation.
nlk1/nlk2 inhibits foxo1a group by phosphorylation.
igf1/igf3 activates igf1rb/igf1ra.
igf1rb/igf1ra activates irs4b group (irs4b, irs2b, si:ch211-284e13.4, si:ch73-335l21.1, 117741504 [IRS2]).
irs4b group activates pik3ca group (pik3ca, pik3cd, pik3cb, pik3r3b, pik3r1, pik3r2, 117746514 [PIK3CA_B_D], 117747650 [PIK3CA_B_D], 117729698 [PIK3R1_2_3], 117736025 [PIK3R1_2_3], 117746515 [PIK3R1_2_3]).
pik3ca group activates Phosphatidylinositol-3,4,5-trisphosphate.
Phosphatidylinositol-3,4,5-trisphosphate activates pdpk1b.
pdpk1b activates ikbkb/117744348 [IKBKA]/117748347 [IKBKA], akt3b group (akt3b, akt2, akt1, 117742397 [AKT], 117743684 [AKT]) and sgk1 group (sgk1, sgk2a, sgk3, si:ch211-195b13.1) by phosphorylation.
sgk1 group inhibits foxo1a group by phosphorylation.
akt3b group activates ikbkb/117744348 [IKBKA]/117748347 [IKBKA] by phosphorylation.
akt3b group inhibits foxo1a group by phosphorylation.
ikbkb/117744348 [IKBKA]/117748347 [IKBKA] inhibits foxo1a group by phosphorylation.
ikbkb/117744348 [IKBKA]/117748347 [IKBKA] inhibits ptena/ptenb.
ptena/ptenb inhibits Phosphatidylinositol-3,4,5-trisphosphate by dephosphorylation.
ins activates insrb/insra.
insrb/insra activates irs4b group.
setd7 inhibits foxo1a group by methylation.
L-Glutamate activates grm1a/grm1b.
grm1a/grm1b binds homer1b and agap2/117730467 [AGAP2].
homer1b indirectly activates pik3ca group.
agap2/117730467 [AGAP2] indirectly activates pik3ca group.
117739248 [IL6] indirectly activates stat3.
stat3 activates foxo1a group.
il10 indirectly activates stat3.
csnk1e/117735140 [CSNK1E] activates foxo1a group by phosphorylation.
mapk12b group (mapk12b, mapk14b, mapk12a, mapk14a, mapk13, 117726208 [P38], zgc:171775) activates foxo1a group by phosphorylation.
cdk2 inhibits foxo1a group by phosphorylation.
prmt1 activates foxo1a group by methylation.
usp7 inhibits foxo1a group.
foxo1a group induces expression of ccnb1 group (ccnb1, ccnp, ccnb3, 117728654 [CCNB2], 117728839 [CCNB2]), ccnd1 group (ccnd1, ccnd2b, ccnd2a, ccndx, 117732710 [CCND1]), ccng2/117736389 [CCNG2], cdkn2, cdkn2d, cdkn1d/cdkn1a, cdkn1bb, rbl2, plk1 group (plk1, plk2b, plk3, plk4), gadd45ab group (gadd45ab, gadd45ga, gadd45gb.1, gadd45aa, 117725426 [GADD45], 117730054 [GADD45], 117740536 [GADD45]), faslg/cd40lg, tnfsf10/117751134 [TNFSF10], bcl6aa/bcl6ab, bnip4/zgc:73226, atg12, gabarapl2 group (gabarapl2, gabarapa, 117728698 [GABARAP], zgc:92606), cat, sod2, atm, pck1/pck2, g6pc3/g6pca.2/g6pca.1, il7r, 117730126 [KLF2]/117747068 [KLF2], s1pr1/s1pr4, rag1/rag2 and fbxo25/fbxo32.
egf activates egfra/117749501 [EGFR].
egfra/117749501 [EGFR] activates grb2a/grb2b.
grb2a/grb2b activates sos2/117729085 [SOS].
sos2/117729085 [SOS] activates hrasb/kras/zgc:55558.
hrasb/kras/zgc:55558 activates braf/raf1a/araf.
braf/raf1a/araf activates map2k1/map2k2a/map2k2b by phosphorylation.
map2k1/map2k2a/map2k2b activates mapk3/mapk1 by phosphorylation.
mapk3/mapk1 inhibits foxo1a group by phosphorylation.

## Genes
pik3ca (117729144): phosphatidylinositol 4,5-bisphosphate 3-kinase catalytic subunit alpha isoform isoform X1 [K00922; EC 2.7.1.153]
pik3cd (117732996): phosphatidylinositol 4,5-bisphosphate 3-kinase catalytic subunit delta isoform isoform X1 [K00922; EC 2.7.1.153]
pik3cb (117741125): phosphatidylinositol 4,5-bisphosphate 3-kinase catalytic subunit beta isoform isoform X1 [K00922; EC 2.7.1.153]
117746514: phosphatidylinositol 4,5-bisphosphate 3-kinase catalytic subunit alpha isoform [K00922; EC 2.7.1.153]
117747650: phosphatidylinositol 4,5-bisphosphate 3-kinase catalytic subunit alpha isoform-like isoform X1 [K00922; EC 2.7.1.153]
g6pc3 (117748521): glucose-6-phosphatase 3 isoform X1 [K01084; EC 3.1.3.9]
g6pca.2 (117749127): glucose-6-phosphatase [K01084; EC 3.1.3.9]
g6pca.1 (117749128): glucose-6-phosphatase a, catalytic subunit, tandem duplicate 1 [K01084; EC 3.1.3.9]
ptena (117743829): phosphatase and tensin homolog A isoform X1 [K01110; EC 3.1.3.16, 3.1.3.48, 3.1.3.67]
ptenb (117748371): phosphatidylinositol 3,4,5-trisphosphate 3-phosphatase and dual-specificity protein phosphatase PTEN [K01110; EC 3.1.3.16, 3.1.3.48, 3.1.3.67]
pck1 (117731497): phosphoenolpyruvate carboxykinase, cytosolic [GTP] [K01596; EC 4.1.1.32]
pck2 (117749394): phosphoenolpyruvate carboxykinase [GTP], mitochondrial isoform X1 [K01596; EC 4.1.1.32]
cdk2 (117731176): cyclin-dependent kinase 2 [K02206; EC 2.7.11.22]
pik3r3b (117729683): phosphoinositide-3-kinase, regulatory subunit 3b (gamma) isoform X1 [K02649]
117729698: phosphatidylinositol 3-kinase regulatory subunit gamma-like [K02649]
117736025: phosphatidylinositol 3-kinase regulatory subunit alpha-like isoform X1 [K02649]
pik3r1 (117740185): phosphatidylinositol 3-kinase regulatory subunit alpha isoform X1 [K02649]
117746515: phosphatidylinositol 3-kinase regulatory subunit gamma-like isoform X1 [K02649]
pik3r2 (117746960): phosphatidylinositol 3-kinase regulatory subunit beta [K02649]
hrasb (117732119): HRas proto-oncogene, GTPase b [K02833]
sos2 (117725278): son of sevenless homolog 2 [K03099]
117729085: son of sevenless [K03099]
cat (117732734): catalase [K03781; EC 1.11.1.6]
skp2 (117740939): S-phase kinase-associated protein 2 isoform X1 [K03875]
s1pr1 (117729727): sphingosine 1-phosphate receptor 1 [K04288]
s1pr4 (117730082): sphingosine 1-phosphate receptor 4 [K04293]
egf (117737231): pro-epidermal growth factor [K04357]
egfra (117746810): epidermal growth factor receptor [K04361; EC 2.7.10.1]
117749501: melanoma receptor tyrosine-protein kinase-like isoform X1 [K04361; EC 2.7.10.1]
grb2a (117731203): growth factor receptor-bound protein 2a [K04364]
grb2b (117734621): growth factor receptor-bound protein 2b [K04364]
braf (117725940): serine/threonine-protein kinase B-raf isoform X1 [K04365; EC 2.7.11.1]
raf1a (117733950): raf-1 proto-oncogene, serine/threonine kinase a isoform X1 [K04366; EC 2.7.11.1]
map2k1 (117732847): dual specificity mitogen-activated protein kinase kinase 1 isoform X1 [K04368; EC 2.7.12.2]
map2k2a (117729985): dual specificity mitogen-activated protein kinase kinase 2a [K04369; EC 2.7.12.2]
map2k2b (117746647): LOW QUALITY PROTEIN: dual specificity mitogen-activated protein kinase kinase 2b [K04369; EC 2.7.12.2]
mapk3 (117735491): mitogen-activated protein kinase 3 [K04371; EC 2.7.11.24]
mapk1 (117736137): mitogen-activated protein kinase 1 [K04371; EC 2.7.11.24]
tgfbr2b (117728169): TGF-beta receptor type-2 [K04388; EC 2.7.11.30]
117738694: TGF-beta receptor type-2-like [K04388; EC 2.7.11.30]
tgfbr2l (117750481): LOW QUALITY PROTEIN: TGF-beta receptor type-2 [K04388; EC 2.7.11.30]
faslg (117729612): LOW QUALITY PROTEIN: tumor necrosis factor ligand superfamily member 6 [K04389]
cd40lg (117737089): CD40 ligand [K04389]
117725426: growth arrest and DNA damage-inducible protein GADD45 beta-like [K04402]
117730054: growth arrest and DNA damage-inducible protein GADD45 beta-like [K04402]
gadd45ab (117730108): growth arrest and DNA-damage-inducible, alpha, b [K04402]
gadd45ga (117736875): growth arrest and DNA-damage-inducible, gamma a isoform X1 [K04402]
gadd45gb.1 (117740530): growth arrest and DNA-damage-inducible, gamma b, tandem duplicate 1 [K04402]
117740536: growth arrest and DNA damage-inducible protein GADD45 gamma-like [K04402]
gadd45aa (117745927): growth arrest and DNA-damage-inducible, alpha, a [K04402]
117730302: serine/threonine-protein kinase 4-like [K04411]
mapk9 (117737372): mitogen-activated protein kinase 9 [K04440; EC 2.7.11.24]
mapk10 (117740127): mitogen-activated protein kinase 10 isoform X1 [K04440; EC 2.7.11.24]
mapk8a (117743832): mitogen-activated protein kinase 8 isoform X1 [K04440; EC 2.7.11.24]
mapk8b (117748413): mitogen-activated protein kinase 8 isoform X1 [K04440; EC 2.7.11.24]
117726208: mitogen-activated protein kinase 11-like isoform X1 [K04441; EC 2.7.11.24]
mapk12b (117726295): mitogen-activated protein kinase 12b isoform X1 [K04441; EC 2.7.11.24]
mapk14b (117731084): mitogen-activated protein kinase 14B isoform X1 [K04441; EC 2.7.11.24]
mapk12a (117732507): mitogen-activated protein kinase 12 isoform X1 [K04441; EC 2.7.11.24]
zgc:171775 (117733162): STKc_p38 domain-containing protein [K04441; EC 2.7.11.24]
mapk14a (117734021): mitogen-activated protein kinase 14A isoform X1 [K04441; EC 2.7.11.24]
mapk13 (117734164): mitogen-activated protein kinase 13 [K04441; EC 2.7.11.24]
akt3b (117732835): RAC-gamma serine/threonine-protein kinase [K04456; EC 2.7.11.1]
akt2 (117741120): RAC-beta serine/threonine-protein kinase [K04456; EC 2.7.11.1]
117742397: RAC-beta serine/threonine-protein kinase-like [K04456; EC 2.7.11.1]
117743684: RAC-gamma serine/threonine-protein kinase isoform X1 [K04456; EC 2.7.11.1]
akt1 (117751396): RAC-alpha serine/threonine-protein kinase isoform X1 [K04456; EC 2.7.11.1]
117744348: inhibitor of nuclear factor kappa-B kinase subunit alpha-like isoform X1 [K04467; EC 2.7.11.10]
117748347: inhibitor of nuclear factor kappa-B kinase subunit alpha-like [K04467; EC 2.7.11.10]
nlk1 (117734626): nemo-like kinase, type 1 [K04468; EC 2.7.11.24]
nlk2 (117741179): serine/threonine-protein kinase NLK isoform X1 [K04468; EC 2.7.11.24]
ep300b (117735137): histone acetyltransferase p300 [K04498; EC 2.3.1.48]
crebbpb (117735162): CREB binding protein b [K04498; EC 2.3.1.48]
crebbpa (117740985): CREB-binding protein isoform X1 [K04498; EC 2.3.1.48]
ep300a (117749214): histone acetyltransferase p300 isoform X1 [K04498; EC 2.3.1.48]
117736424: mothers against decapentaplegic homolog 4 [K04501]
si:dkey-222b8.1 (117738600): mothers against decapentaplegic homolog 4 isoform X1 [K04501]
smad4a (117740108): mothers against decapentaplegic homolog 4a [K04501]
ccnd1 (117727345): G1/S-specific cyclin-D1 [K04503]
117732710: G1/S-specific cyclin-D1 [K04503]
ins (117742832): insulin [K04526]
insrb (117729437): insulin receptor b isoform X1 [K04527; EC 2.7.10.1]
insra (117745971): insulin receptor a isoform X1 [K04527; EC 2.7.10.1]
sod2 (117727736): superoxide dismutase, Fe-Mn family [K04564; EC 1.15.1.1]
grm1a (117727397): metabotropic glutamate receptor 1 [K04603]
grm1b (117751091): LOW QUALITY PROTEIN: metabotropic glutamate receptor 1b [K04603]
tgfbr1b (117749425): TGF-beta receptor type-1b [K04674; EC 2.7.11.30]
cdkn2 (117731737): cyclin-dependent kinase inhibitor 2A [K04685]
stat3 (117734569): signal transducer and activator of transcription 3 isoform X1 [K04692]
tnfsf10 (117749953): tumor necrosis factor ligand superfamily member 10 [K04721]
117751134: tumor necrosis factor ligand superfamily member 10 [K04721]
atm (117741262): serine-protein kinase ATM isoform X1 [K04728; EC 2.7.11.1]
il7r (117740669): interleukin 7 receptor [K05072]
igf1rb (117727293): insulin-like growth factor 1b receptor isoform X1 [K05087; EC 2.7.10.1]
igf1ra (117732564): insulin-like growth factor 1a receptor [K05087; EC 2.7.10.1]
117739248: interleukin 6 [K05405]
il10 (117730862): interleukin 10 [K05443]
igf1 (117726064): LOW QUALITY PROTEIN: insulin-like growth factor I [K05459]
igf3 (117733820): insulin-like growth factor 3 [K05459]
ccnb1 (117740880): G2/mitotic-specific cyclin-B1 [K05868]
pdpk1b (117748707): 3-phosphoinositide-dependent protein kinase 1 [K06276; EC 2.7.11.1]
cdkn2d (117731779): cyclin-dependent kinase 4 inhibitor D [K06623]
cdkn1bb (117732133): cyclin-dependent kinase inhibitor 1Bb [K06624]
cdkn1d (117725992): cyclin-dependent kinase inhibitor 1D [K06625]
cdkn1a (117731143): cyclin-dependent kinase inhibitor 1 isoform X1 [K06625]
plk1 (117737141): serine/threonine-protein kinase PLK1 [K06631; EC 2.7.11.21]
mdm2 (117726546): E3 ubiquitin-protein ligase Mdm2 [K06643; EC 2.3.2.27]
117741504: LOW QUALITY PROTEIN: insulin receptor substrate 2-like [K07187]
irs4b (117747932): insulin receptor substrate 2-B [K07187]
irs2b (117750188): insulin receptor substrate 2 [K07187]
117747866: solute carrier family 2, facilitated glucose transporter member 4-like isoform X1 [K07191]
prkaa2 (117729339): 5'-AMP-activated protein kinase catalytic subunit alpha-2 isoform X1 [K07198; EC 2.7.11.31]
prkaa1 (117740334): 5'-AMP-activated protein kinase catalytic subunit alpha-1 isoform X1 [K07198; EC 2.7.11.31]
prkab1b (117736940): 5'-AMP-activated protein kinase subunit beta-1b [K07199]
prkab1a (117740813): 5'-AMP-activated protein kinase subunit beta-1a [K07199]
117746256: 5'-AMP-activated protein kinase, regulatory beta subunit [K07199]
prkag1 (117731160): 5'-AMP-activated protein kinase subunit gamma-1 [K07200]
prkag3a (117743747): 5'-AMP-activated protein kinase subunit gamma-1 [K07200]
117746088: 5'-AMP-activated protein kinase, regulatory gamma subunit [K07200]
117749405: 5'-AMP-activated protein kinase, regulatory gamma subunit [K07200]
prkag3b (117750339): 5'-AMP-activated protein kinase subunit gamma-3b [K07200]
foxo1a (117741081): forkhead box protein O1-A [K07201]
117742401: forkhead box protein O1-A-like [K07201]
ikbkb (117736821): LOW QUALITY PROTEIN: inhibitor of nuclear factor kappa-B kinase subunit beta [K07209; EC 2.7.11.10]
stk11 (117747050): serine/threonine-protein kinase STK11 [K07298; EC 2.7.11.1]
kras (117731941): GTPase KRas isoform X1 [K07827]
zgc:55558 (117735017): GTPase HRas [K07827]
atg12 (117745513): ubiquitin-like protein ATG12 [K08336]
117728698: gamma-aminobutyric acid receptor-associated protein-like 2 [K08341]
gabarapl2 (117731751): gamma-aminobutyric acid receptor-associated protein-like 2 [K08341]
zgc:92606 (117745502): gamma-aminobutyric acid receptor-associated protein-like 1 [K08341]
gabarapa (117747809): GABA(A) receptor-associated protein a [K08341]
araf (117735957): serine/threonine-protein kinase A-Raf isoform X1 [K08845; EC 2.7.11.1]
plk2b (117736804): serine/threonine-protein kinase PLK2b [K08861; EC 2.7.11.21]
plk3 (117746475): serine/threonine-protein kinase PLK3 [K08862; EC 2.7.11.21]
plk4 (117751167): LOW QUALITY PROTEIN: serine/threonine-protein kinase PLK4 [K08863; EC 2.7.11.21]
117735140: casein kinase I [K08960; EC 2.7.11.1]
csnk1e (117748992): casein kinase I isoform X1 [K08960; EC 2.7.11.1]
foxg1c (117741395): forkhead box protein G1c [K09385]
foxg1b (117744207): forkhead box protein G1b [K09385]
foxg1a (117751195): forkhead box protein G1 [K09385]
foxo3b (117727187): forkhead box protein O3B [K09408]
foxo6b (117739399): forkhead box protein O6b [K09408]
foxo3a (117751106): forkhead box protein O3a [K09408]
117736389: cyclin G2 [K10146]
ccng2 (117740300): cyclin-G2 [K10146]
ccnd2b (117726348): G1/S-specific cyclin-D2b isoform X1 [K10151]
ccnd2a (117732096): G1/S-specific cyclin-D2a isoform X1 [K10151]
ccndx (117734722): cyclin Dx [K10151]
fbxo25 (117727651): F-box protein 25/32 [K10305]
fbxo32 (117745838): F-box protein 25/32 [K10305]
rag1 (117732553): V(D)J recombination-activating protein 1 [K10628; EC 2.3.2.27]
rag2 (117732222): recombination-activating protein 2 [K10988]
sirt1 (117744020): NAD-dependent protein deacetylase sirtuin-1 [K11411; EC 2.3.1.286]
setd7 (117737829): histone-lysine N-methyltransferase SETD7 isoform X1 [K11431; EC 2.1.1.364]
prmt1 (117735225): protein arginine N-methyltransferase 1 isoform X1 [K11434; EC 2.1.1.319]
usp7 (117734939): ubiquitin carboxyl-terminal hydrolase 7 [K11838; EC 3.4.19.12]
foxo4 (117737276): forkhead box protein O4 [K12358]
sgk1 (117727084): serine/threonine-protein kinase Sgk1 isoform X1 [K13302; EC 2.7.11.1]
si:ch211-195b13.1 (117738922): STKc_SGK domain-containing protein [K13302; EC 2.7.11.1]
sgk2a (117734149): serine/threonine-protein kinase Sgk2 [K13303; EC 2.7.11.1]
sgk3 (117749498): serine/threonine-protein kinase Sgk3 [K13304; EC 2.7.11.1]
tgfb1a (117741227): transforming growth factor, beta 1a isoform X1 [K13375]
tgfb2 (117728311): LOW QUALITY PROTEIN: transforming growth factor beta-2 proprotein [K13376]
tgfb5 (117737528): transforming growth factor beta-2 proprotein [K13376]
117727370: transforming growth factor beta-3 [K13377]
tgfb3 (117751643): transforming growth factor beta-3 proprotein [K13377]
homer1b (117736479): homer protein homolog 1b [K15010]
zgc:73226 (117740667): BCL2/adenovirus E1B 19 kDa protein-interacting protein 3 [K15464]
bnip4 (117743925): BCL2 interacting protein 4 [K15464]
bcl6aa (117729400): BCL6A transcription repressor a isoform X1 [K15618]
bcl6ab (117746184): BCL6A transcription repressor b isoform X1 [K15618]
si:ch211-284e13.4 (117742765): insulin receptor substrate 1-B [K16172]
si:ch73-335l21.1 (117747750): insulin receptor substrate 1-B [K16172]
rbl2 (117732247): retinoblastoma-like protein 2 isoform X1 [K16332]
117730126: Krueppel-like factor 2 [K17845]
117747068: Krueppel-like factor 2 [K17845]
117745633: forkhead box protein O3-like [K17847]
117730467: LOW QUALITY PROTEIN: arf-GAP with GTPase, ANK repeat and PH domain-containing protein 1-like [K17848]
agap2 (117733016): arf-GAP with GTPase, ANK repeat and PH domain-containing protein 2 isoform X1 [K17848]
117728654: G2/mitotic-specific cyclin-B2-like isoform X1 [K21770]
117728839: G2/mitotic-specific cyclin-B2-like isoform X1 [K21770]
ccnp (117741719): cyclin N-terminal domain-containing protein 2 [K21770]
ccnb3 (117748048): G2/mitotic-specific cyclin-B3 [K21771]
117728634: mothers against decapentaplegic homolog 3 [K23605]
smad3b (117731879): mothers against decapentaplegic homolog 3b isoform X1 [K23605]
